A KEGG organism pathway
Organism: Saccharibacillus brassicae (Prokaryotes > Bacteria > Bacilli > Saccharibacillus)
Genes are placed on KEGG's reference pathway by orthology. The organism may not use every step.

[Reactions]
* 1D-myo-Inositol 3-phosphate => myo-Inositol. 1D-myo-Inositol 3-phosphate + H2O <=> myo-Inositol + Orthophosphate (R01187, EC 3.1.3.25). Catalysed by myo-inositol-1(or 4)-monophosphatase: FFV09_14030.
* Inositol 1-phosphate => myo-Inositol. Inositol 1-phosphate + H2O <=> myo-Inositol + Orthophosphate (R01185, EC 3.1.3.25). Catalysed by myo-inositol-1(or 4)-monophosphatase: FFV09_14030.
* myo-Inositol <=> 2,4,6/3,5-Pentahydroxycyclohexanone. myo-Inositol + NAD+ <=> 2,4,6/3,5-Pentahydroxycyclohexanone + NADH + H+ (R01183, EC 1.1.1.18). Catalysed by myo-inositol 2-dehydrogenase / D-chiro-inositol 1-dehydrogenase: FFV09_05820.
* 2,4,6/3,5-Pentahydroxycyclohexanone <=> 3D-3,5/4-Trihydroxycyclohexane-1,2-dione. 2,4,6/3,5-Pentahydroxycyclohexanone <=> 3D-3,5/4-Trihydroxycyclohexane-1,2-dione + H2O (R02782, EC 4.2.1.44). Catalysed by inosose dehydratase: iolE (FFV09_05825).
* 3D-3,5/4-Trihydroxycyclohexane-1,2-dione => 5-Deoxy-D-glucuronate. 3D-3,5/4-Trihydroxycyclohexane-1,2-dione + H2O <=> 5-Deoxy-D-glucuronate (R08603, EC 3.7.1.22). Catalysed by 3D-(3,5/4)-trihydroxycyclohexane-1,2-dione acylhydrolase (decyclizing): iolD (FFV09_05795).
* 5-Deoxy-D-glucuronate <=> 2-Deoxy-5-keto-D-gluconic acid (R08503, EC 5.3.1.30). Catalysed by 5-deoxy-glucuronate isomerase: iolB (FFV09_05805).
* 2-Deoxy-5-keto-D-gluconic acid => 2-Deoxy-5-keto-D-gluconic acid 6-phosphate. 2-Deoxy-5-keto-D-gluconic acid + ATP <=> 2-Deoxy-5-keto-D-gluconic acid 6-phosphate + ADP (R05661, EC 2.7.1.92). Catalysed by 5-dehydro-2-deoxygluconokinase: iolC (FFV09_05800).
* 3-Oxopropanoate => Acetyl-CoA. 3-Oxopropanoate + CoA + NAD+ <=> Acetyl-CoA + CO2 + NADH + H+ (R00705, EC 1.2.1.18, 1.2.1.27). Catalysed by malonate-semialdehyde dehydrogenase (acetylating) / methylmalonate-semialdehyde dehydrogenase: FFV09_05810.
* 3-Oxopropanoate => Acetyl-CoA. 3-Oxopropanoate + CoA + NADP+ <=> Acetyl-CoA + CO2 + NADPH + H+ (R00706, EC 1.2.1.18). Catalysed by malonate-semialdehyde dehydrogenase (acetylating) / methylmalonate-semialdehyde dehydrogenase: FFV09_05810.
* Glycerone phosphate => D-Glyceraldehyde 3-phosphate. D-Glyceraldehyde 3-phosphate <=> Glycerone phosphate (R01015, EC 5.3.1.1). Catalysed by triosephosphate isomerase (TIM): FFV09_11420.
* myo-Inositol 4-phosphate => myo-Inositol. myo-Inositol 4-phosphate + H2O <=> myo-Inositol + Orthophosphate (R01186, EC 3.1.3.25). Catalysed by myo-inositol-1(or 4)-monophosphatase: FFV09_14030.
* 1D-chiro-Inositol <=> 1-Keto-D-chiro-inositol. 1D-chiro-Inositol + NAD+ <=> 1-Keto-D-chiro-inositol + NADH + H+ (R09951, EC 1.1.1.369). Catalysed by myo-inositol 2-dehydrogenase / D-chiro-inositol 1-dehydrogenase: FFV09_05820.
* scyllo-Inositol <=> 2,4,6/3,5-Pentahydroxycyclohexanone. scyllo-Inositol + NADP+ <=> 2,4,6/3,5-Pentahydroxycyclohexanone + NADPH + H+ (R09954, EC 1.1.1.-). Catalysed by scyllo-inositol 2-dehydrogenase (NADP+): FFV09_17350, FFV09_18155.

[Other genes on the map]
* FFV09_06565: Gfo/Idh/MocA family oxidoreductase

This pathway is Inositol phosphate metabolism - Saccharibacillus brassicae.
KEGG pathway saca00562
Class: Metabolism > Carbohydrate metabolism
